Organism: Ricinus communis. PlantSEED functional roles with their genes and reactions; genes were assigned by protein similarity to curated Arabidopsis enzymes.

3-methyl-2-oxobutanoate hydroxymethyltransferase (EC 2.1.2.11)
  genes: 30174.m008666, 39910.m000014
  H2O + 3-Methyl-2-oxobutanoate + 5-10-Methylenetetrahydrofolate <=> Tetrahydrofolate + 2-Dehydropantoate
Pantoate--beta-alanine ligase (EC 6.3.2.1)
  genes: 30204.m001779
  ATP + beta-Alanine + Pantoate <=> PPi + AMP + H+ + PAN
Pantothenate kinase type II, eukaryotic (EC 2.7.1.33)
  genes: 29631.m001019, 30147.m013941
  ATP + PAN <=> ADP + H+ + 4-phosphopantothenate
Phosphopantothenoylcysteine synthetase (EC 6.3.2.5)
  genes: 29908.m005959, 29908.m005960
  CTP + L-Cysteine + 4-phosphopantothenate => PPi + CMP + H+ + (R)-4'-Phosphopantothenoyl-L-cysteine
Phosphopantothenoylcysteine decarboxylase (EC 4.1.1.36)
  genes: 30147.m013811, 30147.m013810, 29660.m000753
  H+ + (R)-4'-Phosphopantothenoyl-L-cysteine => CO2 + Phosphopantetheine
Dephospho-CoA kinase (EC 2.7.1.24)
  genes: 29929.m004594, 33620.m000037
  ATP + Dephospho-CoA <=> ADP + CoA + H+

PlantSEED subsystem: Pantothenate and CoA biosynthesis.
Class: Cofactors
MetaCyc pathways covered: coenzyme A biosynthesis I (prokaryotic); phosphopantothenate biosynthesis I